IAA biosynthesis VI (via indole-3-acetamide)

Organism: Eucalyptus grandis
Source: Plant Reactome R-EGR-1119388; GO: obsolete indoleacetic acid biosynthetic process via tryptophan (GO:0009848)

Inferred computationally, by protein orthology, from the curated rice pathway; names of forms and residue numbers follow that pathway's proteins.

Part of: Hormone signaling, transport, and metabolism

Steps:

Step 1. indole acetamide hydrolase/amidase
indole-3-acetamide + H2O -> IAA + NH3
Location: cytosol
Enzyme or catalyst: Homologues of amidase family protein (LOC_OS04G02754.1), amidase activity (EC 3.5.1.4)
Where:
  IAA = indole-3-acetic acid
  Homologues of amidase family protein (LOC_OS04G02754.1) = any of LOC104432336, EUGRSUZ_B01996

Genes (2): EUGRSUZ_B01996, LOC104432336